Pathway: Mycolic acid biosynthesis - Phytobacter sp. MRY16-398
KEGG pathway mety00074
Organism: Phytobacter sp. MRY16-398 (Prokaryotes > Bacteria > Enterobacteria > Phytobacter)
Genes are placed on KEGG's reference pathway by orthology. The organism may not use every step.
Class: Metabolism > Lipid metabolism

Mycolic acids are alpha-alkyl, beta-hydroxy long-chain fatty acids, which are essential components of the cell walls of mycobacteria and related bacteria such as Nocardia and Rhodococcus. The structures of mycolic acids are composed of a meromycolic chain and an alpha-branch. Functional groups and carbon chain lengths vary depending on the genus, species and strain levels of bacteria. Corynebacteria also synthesize mycolic acids, called corynomycolic acids, which are shorter and less modified than mycobacterial mycolic acids. In mycobacteria, the biosynthetic pathway starts with de novo synthesis and elongation of fatty acids by FAS I and FAS II, respectively. FAS II products undergo further elongation, desaturation and modification to produce meromycolic acids, while carboxylation of very-long-chain acyl-CoA further elongated by FAS I yields carboxyacyl-CoA (alpha-branch). Mycolic beta-ketoester formed by condensation of the activated meromycolic chain and the carboxylated acyl chain, upon reduction, leads to the mature mycolate, TMM (trehalose monomycolate). Mycolyltransferase (Ag85) then catalyzes the transfer of a mycolate from TMM to the cell wall arabinogalactan and to other TMMs to form mAGP and TDM (trehalose dimycolate), respectively.

## Reactions
  Malonyl-CoA + Acyl-carrier protein => Malonyl-[acyl-carrier protein]. Malonyl-CoA + Acyl-carrier protein <=> CoA + Malonyl-[acyl-carrier protein] (R01626, EC 2.3.1.39). Catalysed by [acyl-carrier-protein] S-malonyltransferase: MRY16398_21310.
  Apo-[acyl-carrier protein] => Acyl-carrier protein. CoA + Apo-[acyl-carrier protein] <=> Adenosine 3',5'-bisphosphate + Acyl-carrier protein (R01625, EC 2.7.8.7). Catalysed by holo-[acyl-carrier protein] synthase: acpS (MRY16398_13340); enterobactin synthetase component D / holo-[acyl-carrier protein] synthase: entD (MRY16398_41590).

## Other genes on the map
  acpP (MRY16398_21330): acyl carrier protein [K02078]
